Fatty acid biosynthesis in Brevinema andersonii

Class: Lipid metabolism. Proteins placed by automatic annotation (unreviewed entries).

Member: beta-ketoacyl-[acyl-carrier-protein] synthase III (EC 2.3.1.180). Genes: fabH (SAMN02745150_00370, A0A1I1D8F3)
  malonyl-[ACP] + acetyl-CoA + H(+) = 3-oxobutanoyl-[ACP] + CO2 + CoA [RHEA:12080]
Member: 3-oxoacyl-[acyl-carrier-protein] reductase (EC 1.1.1.100). Genes: SAMN02745150_00367 (A0A1I1DC04)
  a (3R)-hydroxyacyl-[ACP] + NADP(+) = a 3-oxoacyl-[ACP] + NADPH + H(+) [RHEA:17397]
Member: beta-ketoacyl-[acyl-carrier-protein] synthase I (EC 2.3.1.41); beta-ketoacyl-[acyl-carrier-protein] synthase II (EC 2.3.1.179). Genes: SAMN02745150_00366 (A0A1I1DDJ5)
  a fatty acyl-[ACP] + malonyl-[ACP] + H(+) = a 3-oxoacyl-[ACP] + holo-[ACP] + CO2 [RHEA:22836]
  (9Z)-hexadecenoyl-[ACP] + malonyl-[ACP] + H(+) = 3-oxo-(11Z)-octadecenoyl-[ACP] + holo-[ACP] + CO2 [RHEA:55040]
Other members. Genes: acpP (SAMN02745150_00272, A0A1I1D3C7)
